Pathway: beta-Alanine metabolism - Candidatus Sarcina troglodytae
KEGG pathway sarj00410
Organism: Candidatus Sarcina troglodytae (Prokaryotes > Bacteria > Clostridia > Sarcina)
Projected from a reference pathway through KEGG orthologs, so not all of it need apply to this organism.
Class: Metabolism > Metabolism of other amino acids

Reactions
  Propanoyl-CoA <=> Propenoyl-CoA. Electron-transferring flavoprotein + Propanoyl-CoA <=> Reduced electron-transferring flavoprotein + Propenoyl-CoA (R04432, EC 1.3.8.1). Catalysed by butyryl-CoA dehydrogenase: HH195_00275.
  beta-Alanine => Pantothenate. ATP + (R)-Pantoate + beta-Alanine <=> AMP + Diphosphate + Pantothenate (R02473, EC 6.3.2.1). Catalysed by pantoate--beta-alanine ligase: HH195_00095.
  L-Aspartate => beta-Alanine. L-Aspartate <=> beta-Alanine + CO2 (R00489, EC 4.1.1.11). Catalysed by aspartate 1-decarboxylase: HH195_00100.
  3-Aminopropanal => beta-Alanine. 3-Aminopropanal + NAD+ + H2O <=> beta-Alanine + NADH + H+ (R00904, EC 1.2.1.3). Catalysed by aldehyde dehydrogenase (NAD+): HH195_04950.
  4-Aminobutyraldehyde => 4-Aminobutanoate. 4-Aminobutyraldehyde + NAD+ + H2O <=> 4-Aminobutanoate + NADH + H+ (R02549, EC 1.2.1.3). Catalysed by aldehyde dehydrogenase (NAD+): HH195_04950.
